beta-Lactam resistance - Spongiibacter nanhainus
KEGG pathway snan01501
Organism: Spongiibacter nanhainus (Prokaryotes > Bacteria > other Gammaproteobacteria > Spongiibacter)
Projected from a reference pathway through KEGG orthologs, so not all of it need apply to this organism.
Only part of this genome's gene assignments is listed here.
Class: Human Diseases > Drug resistance: antimicrobial

The beta-lactam antibiotics are the most widely used group of antibiotics, which exert their effect by interfering with the structural crosslinking of peptidoglycans in bacterial cell walls. Over the past decades, a rapid increase in the number of beta-lactam-resistant clinical isolates is observed. Bacterial resistance to beta-lactam antibiotics can be achieved by any of the following strategies: producing inactivating enzymes called beta-lactamases, altering the beta-lactam targets of penicillin-binding proteins (PBPs), reducing transport of beta-lactams into the periplasmic space via changes in porins, and using the mechanisms for exclusion of beta-lactams by way of efflux pumps. Resistance may result from intrinsic properties of organisms, through gene mutations, and through plasmid- and transposon-specified genes.

## Interactions and regulation (reference wiring, genes placed by orthology)
* beta-Lactam antibiotics inhibits I6N98_03645 [mrcA], mrdA and the complex of I6N98_00355 [acrB] group (I6N98_00355 [acrB], I6N98_07150 [acrB], I6N98_17900 [acrB], I6N98_18265 [acrB]) + I6N98_00360 [acrA] group (I6N98_00360 [acrA], I6N98_07145 [acrA], I6N98_17895 [acrA], I6N98_18270 [acrA]) + I6N98_17450 [tolC].
* beta-Lactam antibiotics indirectly activates I6N98_11805 [ampG] and I6N98_12565 [oppA] group (I6N98_12565 [oppA], I6N98_12560 [oppB], I6N98_12555 [oppC], I6N98_12550 [oppD]).

## Genes
* I6N98_00360: efflux RND transporter periplasmic adaptor subunit [K03585]
* I6N98_07145: efflux RND transporter periplasmic adaptor subunit [K03585]
* I6N98_17895: efflux RND transporter periplasmic adaptor subunit [K03585]
* I6N98_18270: efflux RND transporter periplasmic adaptor subunit [K03585]
* I6N98_03645: penicillin-binding protein 1A [K05366; EC 2.4.99.28, 3.4.16.4]
* mrdA (I6N98_03255): penicillin-binding protein 2 [K05515; EC 3.4.16.4]
* I6N98_11805: MFS transporter [K08218]
* I6N98_17450: TolC family outer membrane protein [K12340]
* I6N98_12565: peptide ABC transporter substrate-binding protein [K15580]
* I6N98_12560: ABC transporter permease [K15581]
* I6N98_12555: ABC transporter permease [K15582]
* I6N98_12550: ABC transporter ATP-binding protein [K15583]
* I6N98_00355: efflux RND transporter permease subunit [K18138]
* I6N98_07150: multidrug efflux RND transporter permease subunit [K18138]
* I6N98_17900: efflux RND transporter permease subunit [K18138]
* I6N98_18265: efflux RND transporter permease subunit [K18138]

## Related pathways
* Peptidoglycan biosynthesis
